A KEGG organism pathway
Organism: Achromobacter spanius (Prokaryotes > Bacteria > Betaproteobacteria > Achromobacter)
Projected from a reference pathway through KEGG orthologs, so not all of it need apply to this organism.

Reaction sequence 1:
1) Pyruvate + Thiamin diphosphate => 2-(alpha-Hydroxyethyl)thiamine diphosphate. Pyruvate + Thiamin diphosphate <=> 2-(alpha-Hydroxyethyl)thiamine diphosphate + CO2 (R00014, EC 1.2.4.1). Catalysed by pyruvate dehydrogenase E1 component: aceE (CVS48_15590), aceE (CVS48_16680), CVS48_27860.
2) 2-(alpha-Hydroxyethyl)thiamine diphosphate + Enzyme N6-(lipoyl)lysine <=> [Dihydrolipoyllysine-residue acetyltransferase] S-acetyldihydrolipoyllysine + Thiamin diphosphate (R03270, EC 1.2.4.1). Catalysed by pyruvate dehydrogenase E1 component: aceE, CVS48_27860.
3) [Dihydrolipoyllysine-residue acetyltransferase] S-acetyldihydrolipoyllysine <=> Acetyl-CoA + Enzyme N6-(dihydrolipoyl)lysine. Acetyl-CoA + Enzyme N6-(dihydrolipoyl)lysine <=> CoA + [Dihydrolipoyllysine-residue acetyltransferase] S-acetyldihydrolipoyllysine (R02569, EC 2.3.1.12). Catalysed by pyruvate dehydrogenase E2 component (dihydrolipoyllysine-residue acetyltransferase): CVS48_08920, CVS48_09275, aceF (CVS48_16685).
  Alternative to steps 1-3: Pyruvate => Acetyl-CoA. Pyruvate + CoA + NAD+ <=> Acetyl-CoA + CO2 + NADH + H+ (R00209, EC 1.2.1.104). Catalysed by pyruvate dehydrogenase E1 component: aceE, CVS48_27860; dihydrolipoyl dehydrogenase: lpdA (CVS48_09270), lpdA (CVS48_16085), lpdA (CVS48_16690), CVS48_19750, lpdA (CVS48_27800); pyruvate dehydrogenase E2 component (dihydrolipoyllysine-residue acetyltransferase): CVS48_08920, CVS48_09275, aceF.
4) Enzyme N6-(dihydrolipoyl)lysine <=> Enzyme N6-(lipoyl)lysine. Enzyme N6-(dihydrolipoyl)lysine + NAD+ <=> Enzyme N6-(lipoyl)lysine + NADH + H+ (R07618, EC 1.8.1.4). Catalysed by dihydrolipoyl dehydrogenase: lpdA, CVS48_19750.

Reaction sequence 2:
1) Acetyl-CoA <=> Acetyl phosphate. Acetyl-CoA + Orthophosphate <=> CoA + Acetyl phosphate (R00230, EC 2.3.1.8). Catalysed by phosphate acetyltransferase: CVS48_13165.
2) Acetyl phosphate <=> Acetate. ATP + Acetate <=> ADP + Acetyl phosphate (R00315, EC 2.7.2.1). Catalysed by acetate kinase: CVS48_13160.

Reaction sequence 3:
1) Phosphoenolpyruvate + CO2 => Oxaloacetate. Orthophosphate + Oxaloacetate <=> H2O + Phosphoenolpyruvate + CO2 (R00345, EC 4.1.1.31). Catalysed by phosphoenolpyruvate carboxylase: CVS48_09230.
2) Oxaloacetate <=> (S)-Malate. (S)-Malate + NAD+ <=> Oxaloacetate + NADH + H+ (R00342, EC 1.1.1.37). Catalysed by malate dehydrogenase: CVS48_27920.

Further reactions:
  (S)-Malate <=> Pyruvate + CO2. (S)-Malate + NADP+ <=> Pyruvate + CO2 + NADPH + H+ (R00216, EC 1.1.1.40). Catalysed by malate dehydrogenase (oxaloacetate-decarboxylating)(NADP+): CVS48_12390, CVS48_13105, CVS48_27865.
  Pyruvate <=> Phosphoenolpyruvate. ATP + Pyruvate + H2O <=> AMP + Phosphoenolpyruvate + Orthophosphate (R00199, EC 2.7.9.2). Catalysed by pyruvate, water dikinase: CVS48_17215.
  Phosphoenolpyruvate => Pyruvate. ATP + Pyruvate <=> ADP + Phosphoenolpyruvate (R00200, EC 2.7.1.40). Catalysed by pyruvate kinase: pyk (CVS48_01995).
  Acetyl phosphate => Acetate. Acetyl phosphate + H2O <=> Acetate + Orthophosphate (R00317, EC 3.6.1.7). Catalysed by acylphosphatase: CVS48_05965.
  Acetate <=> Acetyl-CoA. ATP + Acetate + CoA <=> ADP + Acetyl-CoA + Orthophosphate (R00229, EC 6.2.1.13). Catalysed by acetate---CoA ligase (ADP-forming): CVS48_09755, CVS48_11190, CVS48_23415.
  Acetate <=> Acetyl adenylate. ATP + Acetate <=> Diphosphate + Acetyl adenylate (R00316, EC 6.2.1.1). Catalysed by acetyl-CoA synthetase: CVS48_10110, acs (CVS48_13690), CVS48_15660, acs (CVS48_28150).
  Acetyl adenylate <=> Acetyl-CoA. Acetyl adenylate + CoA <=> AMP + Acetyl-CoA (R00236, EC 6.2.1.1). Catalysed by acetyl-CoA synthetase: CVS48_10110, acs, CVS48_15660.
  Acetyl-CoA => Acetoacetyl-CoA. 2 Acetyl-CoA <=> CoA + Acetoacetyl-CoA (R00238, EC 2.3.1.9). Catalysed by acetyl-CoA C-acetyltransferase: CVS48_05515, CVS48_23430, CVS48_23845.
  Acetyl-CoA => (S)-Malate. (S)-Malate + CoA <=> Acetyl-CoA + H2O + Glyoxylate (R00472, EC 2.3.3.9). Catalysed by malate synthase: CVS48_06865.
  Pyruvate => Acetate. Pyruvate + Ubiquinone + H2O <=> Acetate + Ubiquinol + CO2 (R03145, EC 1.2.5.1). Catalysed by pyruvate dehydrogenase (quinone): CVS48_18405.
  Acetate <=> Acetyl-CoA. Succinyl-CoA + Acetate <=> Acetyl-CoA + Succinate (R10343, EC 2.8.3.18). Catalysed by succinyl-CoA:acetate CoA-transferase: CVS48_14270.
  Acetyl-CoA => Malonyl-CoA. ATP + Acetyl-CoA + HCO3- <=> ADP + Orthophosphate + Malonyl-CoA (R00742, EC 6.4.1.2). Catalysed by acetyl-CoA carboxylase, biotin carboxylase subunit: accC (CVS48_03180); acetyl-CoA carboxylase carboxyl transferase subunit alpha: CVS48_24045; acetyl-CoA carboxylase carboxyl transferase subunit beta: CVS48_28390; acetyl-CoA carboxylase biotin carboxyl carrier protein: CVS48_03185; acetyl-CoA/propionyl-CoA/long-chain acyl-CoA carboxylase, biotin carboxylase, biotin carboxyl carrier protein: CVS48_18480.
  Acetyl-CoA => alpha-Isopropylmalate. alpha-Isopropylmalate + CoA <=> Acetyl-CoA + 3-Methyl-2-oxobutanoic acid + H2O (R01213, EC 2.3.3.13). Catalysed by 2-isopropylmalate synthase: leuA (CVS48_05400).
  (R)-Lactate => Pyruvate. (R)-Lactate + 2 Ferricytochrome c <=> Pyruvate + 2 Ferrocytochrome c + 2 H+ (R00197, EC 1.1.2.4). Catalysed by D-lactate dehydrogenase (cytochrome): CVS48_26655.
  Phosphoenolpyruvate => Pyruvate. Nucleoside triphosphate + Pyruvate <=> NDP + Phosphoenolpyruvate (R02320, EC 2.7.1.40). Catalysed by pyruvate kinase: pyk.
  Oxaloacetate <=> Phosphoenolpyruvate. GTP + Oxaloacetate <=> GDP + Phosphoenolpyruvate + CO2 (R00431, EC 4.1.1.32). Catalysed by phosphoenolpyruvate carboxykinase (GTP): CVS48_15665.
  Oxaloacetate <=> Phosphoenolpyruvate. ITP + Oxaloacetate <=> IDP + Phosphoenolpyruvate + CO2 (R00726, EC 4.1.1.32). Catalysed by phosphoenolpyruvate carboxykinase (GTP): CVS48_15665.
  (S)-Malate <=> Fumarate. (S)-Malate <=> Fumarate + H2O (R01082, EC 4.2.1.2). Catalysed by fumarate hydratase, class I: CVS48_01935, CVS48_11805; fumarate hydratase, class II: fumC (CVS48_01790).
  (S)-Lactate => Pyruvate. (S)-Lactate + 2 Ferricytochrome c <=> Pyruvate + 2 Ferrocytochrome c + 2 H+ (R00196, EC 1.1.2.3). Catalysed by L-lactate dehydrogenase (cytochrome): lldD (CVS48_05955), CVS48_17860, CVS48_19170.
  (S)-Lactate <=> Pyruvate. (S)-Lactate + NAD+ <=> Pyruvate + NADH + H+ (R00703, EC 1.1.1.27). Catalysed by L-lactate dehydrogenase: CVS48_07655.
  Ethanol <=> Acetaldehyde. Ethanol + NADP+ <=> Acetaldehyde + NADPH + H+ (R00746, EC 1.1.1.2). Catalysed by alcohol dehydrogenase (NADP+): CVS48_23210.
  Acetaldehyde <=> Acetate. Acetaldehyde + NAD+ + H2O <=> Acetate + NADH + H+ (R00710, EC 1.2.1.3). Catalysed by aldehyde dehydrogenase (NAD+): CVS48_10235, CVS48_16015, CVS48_25060; alcohol / (R,R)-butanediol / aldehyde dehydrogenase: CVS48_25580.
  Acetaldehyde <=> Acetate. Acetaldehyde + NADP+ + H2O <=> Acetate + NADPH + H+ (R00711, EC 1.2.1.-). Catalysed by aldehyde dehydrogenase: CVS48_04260.
  Ethanol <=> Acetaldehyde. Ethanol + NAD+ <=> Acetaldehyde + NADH + H+ (R00754, EC 1.1.1.1). Catalysed by S-(hydroxymethyl)glutathione dehydrogenase / alcohol dehydrogenase: CVS48_04490; alcohol dehydrogenase, propanol-preferring: CVS48_13645, CVS48_19210; alcohol / (R,R)-butanediol / aldehyde dehydrogenase: CVS48_25580.
  (R)-S-Lactoylglutathione => (R)-Lactate. (R)-S-Lactoylglutathione + H2O <=> Glutathione + (R)-Lactate (R01736, EC 3.1.2.6). Catalysed by hydroxyacylglutathione hydrolase: gloB (CVS48_02850).
  (R)-Lactaldehyde <=> Methylglyoxal. (R)-Lactaldehyde + NAD+ <=> Methylglyoxal + NADH + H+ (R02527, EC 1.1.1.79). Catalysed by glyoxylate/hydroxypyruvate reductase: CVS48_02640, CVS48_05910, CVS48_10010.
  (R)-S-Lactoylglutathione <=> Methylglyoxal. (R)-S-Lactoylglutathione <=> Glutathione + Methylglyoxal (R02530, EC 4.4.1.5). Catalysed by lactoylglutathione lyase: gloA (CVS48_01975).

Compounds on the reference map, across all species:
Pyruvate; Acetyl-CoA; Acetate; Oxaloacetate; Succinate; Formate; Thiamin diphosphate; Phosphoenolpyruvate; Malonyl-CoA; Acetaldehyde; Fumarate; (S)-Malate; (S)-Lactate; Acetyl phosphate; (R)-Lactate; Acetoacetyl-CoA; (S)-Lactaldehyde; Ethanol; Methylglyoxal; (R)-Lactaldehyde; (R)-2-Hydroxybutane-1,2,4-tricarboxylate; (R)-2-Ethylmalate; alpha-Isopropylmalate; Acetylenedicarboxylate; (R)-S-Lactoylglutathione; 2-Hydroxyethylenedicarboxylate; 2-(alpha-Hydroxyethyl)thiamine diphosphate; Acetyl adenylate; 2-Propylmalate; Enzyme N6-(lipoyl)lysine; Enzyme N6-(dihydrolipoyl)lysine; [Dihydrolipoyllysine-residue acetyltransferase] S-acetyldihydrolipoyllysine

The pathway described above: Pyruvate metabolism - Achromobacter spanius
KEGG pathway asw00620
Class: Metabolism > Carbohydrate metabolism

Modules complete in this genome:
  Phosphate acetyltransferase-acetate kinase pathway, acetyl-CoA => acetate (M00579)
  CAM (Crassulacean acid metabolism), dark (M00168)
  Pyruvate oxidation, pyruvate => acetyl-CoA (M00307)

Related pathways:
  Glycolysis / Gluconeogenesis; Citrate cycle (TCA cycle); Fatty acid biosynthesis; Alanine, aspartate and glutamate metabolism; Glycine, serine and threonine metabolism; Valine, leucine and isoleucine biosynthesis; Lysine biosynthesis; Glyoxylate and dicarboxylate metabolism; Propanoate metabolism; Butanoate metabolism; Nicotinate and nicotinamide metabolism
